EMBL GEMs Paenibacillus borealis DSM 13188: Valine, leucine and isoleucine degradation
Organism: Paenibacillus borealis DSM 13188
4 reactions and 4 genes.
The model file names no subsystems; reactions are grouped by the subsystem or pathway that their identifiers have in BiGG, VMH, KEGG or MetaCyc, so a group may be only a fragment of its pathway.

reaction | equation | compartment | EC | gene rule | PMID
3-hydroxyacyl-CoA dehydratase (3-hydroxyisobutyryl-CoA) (mitochondria) | H2O + 2-Methylprop-2-enoyl-CoA → (S)-3-Hydroxyisobutyryl-CoA | cytosol | 4.2.1.17 | - | -
2-oxoisovalerate dehydrogenase (acylating; 4-methyl-2-oxopentaoate) | 4-Methyl-2-oxopentanoate + CoA + NAD+ → CO2 + NADH + Isovaleryl-CoA | cytosol | 1.2.1.25 | WP_039300367.1 and WP_042215889.1 and WP_042215892.1 and WP_042215894.1 | -
2-oxoisovalerate dehydrogenase (acylating; 3-methyl-2-oxobutanoate) | 3-Methyl-2-oxobutanoate + CoA + NAD+ → CO2 + NADH + Isobutyryl-CoA | cytosol | 1.2.1.25 | WP_039300367.1 and WP_042215889.1 and WP_042215892.1 and WP_042215894.1 | -
2-oxoisovalerate dehydrogenase (acylating; 3-methyl-2-oxopentanoate) | (S)-3-Methyl-2-oxopentanoate + CoA + NAD+ → CO2 + NADH + 2-Methylbutanoyl-CoA | cytosol | 1.2.1.25 | WP_039300367.1 and WP_042215889.1 and WP_042215892.1 and WP_042215894.1 | -